Amino Acid Metabolism in Vibrio natriegens NBRC 15636 = ATCC 14048 = DSM 759
Subsystem of model_VN_M9_vio-o2 (27410/group-assignment-2021-group_1_vibrio_natriegens_2021), a genome-scale metabolic model of Vibrio natriegens NBRC 15636 = ATCC 14048 = DSM 759. It holds 5 reactions and 5 genes.
The model file names no subsystems; reactions are grouped by the subsystem or pathway that their identifiers have in BiGG, VMH, KEGG or MetaCyc, so a group may be only a fragment of its pathway.

1. L-alanine dehydrogenase (ALAD_L), EC 1.4.1.1
   L-Alanine + H2O + NAD+ → H+ + NADH + Ammonium + Pyruvate  (cytosol)
   Genes: WP_014231457.1

2. Carboxyspermidine dehydrogenase (CSPMDDH), EC 1.5.1.43
   L-Aspartate 4-semialdehyde + H+ + NADPH + Putrescine → H2O + NADP+ + Carboxyspermidine  (cytosol)
   Genes: WP_014232392.1

3. Carboxynorspermidine decarboxylase (CSPMDDC), EC 4.1.1.96
   H+ + Carboxyspermidine → CO2 + Spermidine  (cytosol)
   Genes: WP_014232391.1

4. Ornithine transacetylase (ORNTAC), EC 2.3.1.35
   N2-Acetyl-L-ornithine + L-Glutamate ⇌ N-Acetyl-L-glutamate + Ornithine  (cytosol)
   Genes: WP_020333656.1

5. Phenylacetate-CoA ligase (hydroxyphenylacetate) (PACCOAL2), EC 6.2.1.-
   ATP + CoA + 4-Hydroxyphenylacetate → AMP + Diphosphate + 4 Hydroxyphenylacetyl CoA C29H42N7O18P3S  (cytosol)
   Genes: WP_020333764.1